3-deoxy-D-manno-octulosonate biosynthesis in Thermodesulfovibrio yellowstonii DSM 11347

Class: Carbohydrate biosynthesis. Proteins placed by automatic annotation (unreviewed entries).

Sub-pathway: 3-deoxy-D-manno-octulosonate from D-ribulose 5-phosphate
Step 2 of 3: 3-deoxy-8-phosphooctulonate synthase (EC 2.5.1.55). Genes: kdsA (THEYE_A1729, B5YH30)
  D-arabinose 5-phosphate + phosphoenolpyruvate + H2O = 3-deoxy-alpha-D-manno-2-octulosonate-8-phosphate + phosphate [RHEA:14053]
